Gut microbiome atlas model msp_1834: Starch and sucrose metabolism
Organism: unclassified Prevotellaceae (metagenomic species pangenome msp_1834)
16 reactions.
The model file names no subsystems; reactions are grouped by the subsystem or pathway that their identifiers have in BiGG, VMH, KEGG or MetaCyc, so a group may be only a fragment of its pathway.

1. beta-D-Glucoside glucohydrolase, EC 3.2.1.21
   H2O + CELB -> 2 beta-D-Glucose  (cytosol)

2. 1,4-beta-D-Glucan glucohydrolase, EC 3.2.1.74, 3.2.1.21
   H2O + CELB -> 2 D-Glucose  (cytosol)

3. Amylomaltase (maltotriose), EC 2.4.1.25
   Maltose + Amylotriose <-> D-Glucose + Maltotetraose  (cytosol)

4. Amylomaltase (maltotetraose), EC 2.4.1.25
   Maltose + Maltotetraose <-> D-Glucose + Maltopentaose  (cytosol)

5. Amylomaltase (maltopentaose), EC 2.4.1.25
   Maltose + Maltopentaose <-> D-Glucose + Maltohexaose  (cytosol)

6. alpha,alpha-Trehalose-6-phosphate phosphoglucohydrolase, EC 3.2.1.122, 3.2.1.93
   H2O + Trehalose 6-phosphate -> D-Glucose + D-glucose-6-phosphate  (cytosol)

7. beta-D-Glucose 1-phosphate 1,6-phosphomutase, EC 5.4.2.6
   beta-D-Glucose 1-phosphate <-> beta-D-Glucose 6-phosphate  (cytosol)

8. Protein-N(pai)-phosphohistidine:sugar N(pai)-phosphotransferase, EC 2.7.1.69
   H+ + Sucrose + Protein N-pros-phosphohistidine -> 6-Phosphosucrose + Protein histidine  (cytosol)

9. Dextrin 6-alpha-D-glucanohydrolase, EC 3.2.1.33
   H2O + Starch -> D-Glucose + Amylose  (cytosol)

10. 1,4-alpha-D-Glucan:orthophosphate alpha-D-glucosyltransferase, EC 2.4.1.1
   Phosphate + H+ + Starch <-> Glucose-1-phosphate + Amylose  (cytosol)

11. ATP:alpha-D-glucose-1-phosphate adenyltransferase, EC 2.7.7.27
   ATP + Glucose-1-phosphate <-> PPi + ADPglucose  (cytosol)

12. CTP:D-glucose-1-phosphate cytidylyltransferase, EC 2.7.7.33
   CTP + Glucose-1-phosphate <-> PPi + CDP-glucose  (cytosol)

13. D-Glucoside glucohydrolase, EC 3.2.1.21
   H2O + D-Glucoside -> D-Glucose + ROH  (cytosol)

14. 1,4-alpha-D-Glucan maltohydrolase, EC 3.2.1.2
   Starch -> 4 D-Glucose + Maltose  (cytosol)

15. alpha-D-Glucoside glucohydrolase, EC 3.2.1.20
   H2O + Maltose -> 2 D-Glucose  (cytosol)

16. Protein-N(pai)-phosphohistidine:sugar N(pai)-phosphotransferase, EC 2.7.1.69
   H+ + Maltose + Protein N-pros-phosphohistidine -> maltose-6-phosphate + Protein histidine  (cytosol)